One subsystem of EMBL GEMs Pontibacillus yanchengensis Y32, a genome-scale metabolic model of Pontibacillus yanchengensis Y32: 4 reactions and 3 genes.
The model file names no subsystems; reactions are grouped by the subsystem or pathway that their identifiers have in BiGG, VMH, KEGG or MetaCyc, so a group may be only a fragment of its pathway.

- DCMP + H+ + H2O ⇌ DUMP + Ammonium in the cytosol. DCMP deaminase (EC 3.5.4.12), encoded by WP_036818255.1.
- Cytosine + Alpha-D-Ribose 1-phosphate → Cytidine + Phosphate in the cytosol. Pyrimidine-nucleoside phosphorylase (cytosine) (EC 2.4.2.2), encoded by WP_036820748.1.
- Cytidine + ITP → CMP + H+ + IDP in the cytosol. ITP:cytidine 5'-phosphotransferase (EC 2.7.1.48), encoded by WP_036824474.1.
- ITP + Uridine → H+ + IDP + UMP in the cytosol. Uridine kinase (ITP:Uridine) (EC 2.7.1.48), encoded by WP_036824474.1.

Genes: WP_036818255.1, WP_036824474.1, WP_036820748.1

Subsystem: Pyrimidine metabolism